A KEGG organism pathway
Organism: Mycolicibacterium phocaicum (Prokaryotes > Bacteria > Actinomycetota > Mycolicibacterium)
Projected from a reference pathway through KEGG orthologs, so not all of it need apply to this organism.

Reactions:
* Mycinamicin VIII => Mycinamicin VII. Mycinamicin VIII + NADPH + Oxygen + H+ <=> Mycinamicin VII + NADP+ + H2O (R10875, EC 1.14.13.-). Catalysed by ferredoxin: MPHO_50900.

Name of this pathway: Biosynthesis of 12-, 14- and 16-membered macrolides - Mycolicibacterium phocaicum
KEGG pathway mphu00522
Class: Metabolism > Metabolism of terpenoids and polyketides
